# Ribosome - Staphylococcus gallinarum
KEGG pathway sgai03010
Organism: Staphylococcus gallinarum (Prokaryotes > Bacteria > Bacilli > Staphylococcus)
Projected from a reference pathway through KEGG orthologs, so not all of it need apply to this organism.
Only part of this genome's gene assignments is listed here.
Class: Genetic Information Processing > Translation

## Genes
rplA (K3U27_00110): large subunit ribosomal protein L1 [K02863]
rplJ (K3U27_00115): large subunit ribosomal protein L10 [K02864]
rplK (K3U27_00105): large subunit ribosomal protein L11 [K02867]
rplN (K3U27_09640): large subunit ribosomal protein L14 [K02874]
rplO (K3U27_09685): large subunit ribosomal protein L15 [K02876]
rplP (K3U27_09625): large subunit ribosomal protein L16 [K02878]
rplQ (K3U27_09725): large subunit ribosomal protein L17 [K02879]
rplR (K3U27_09670): large subunit ribosomal protein L18 [K02881]
rplT (K3U27_05930): large subunit ribosomal protein L20 [K02887]
rplU (K3U27_05695): large subunit ribosomal protein L21 [K02888]
rplV (K3U27_09615): large subunit ribosomal protein L22 [K02890]
rplW (K3U27_09600): large subunit ribosomal protein L23 [K02892]
rplX (K3U27_09645): large subunit ribosomal protein L24 [K02895]
rpmA (K3U27_05685): large subunit ribosomal protein L27 [K02899]
rpmB (K3U27_03625): large subunit ribosomal protein L28 [K02902]
rpmC (K3U27_09630): large subunit ribosomal protein L29 [K02904]
rplC (K3U27_09590): large subunit ribosomal protein L3 [K02906]
rpmD (K3U27_09680): large subunit ribosomal protein L30 [K02907]
rpmF (K3U27_03230): large subunit ribosomal protein L32 [K02911]
rpmG (K3U27_00090): large subunit ribosomal protein L33 [K02913]
rpmG (K3U27_04155): large subunit ribosomal protein L33 [K02913]
rpmG (K3U27_05230): large subunit ribosomal protein L33 [K02913]
rpmH (K3U27_10885): large subunit ribosomal protein L34 [K02914]
rpmI (K3U27_05935): large subunit ribosomal protein L35 [K02916]
rpmJ (K3U27_09705): large subunit ribosomal protein L36 [K02919]
rplE (K3U27_09650): large subunit ribosomal protein L5 [K02931]
rplL (K3U27_00120): large subunit ribosomal protein L7/L12 [K02935]
rplI (K3U27_10810): large subunit ribosomal protein L9 [K02939]
rpsA (K3U27_04900): small subunit ribosomal protein S1 [K02945]
rpsK (K3U27_09715): small subunit ribosomal protein S11 [K02948]
rpsL (K3U27_00145): small subunit ribosomal protein S12 [K02950]
rpsM (K3U27_09710): small subunit ribosomal protein S13 [K02952]
rpsN (K3U27_04160): 30S ribosomal protein S14 [K02954]
rpsO (K3U27_03900): small subunit ribosomal protein S15 [K02956]
rpsP (K3U27_03720): small subunit ribosomal protein S16 [K02959]
rpsQ (K3U27_09635): small subunit ribosomal protein S17 [K02961]
rpsR (K3U27_11855): small subunit ribosomal protein S18 [K02963]
rpsS (K3U27_09610): small subunit ribosomal protein S19 [K02965]
rpsB (K3U27_03805): small subunit ribosomal protein S2 [K02967]
rpsU (K3U27_05350): small subunit ribosomal protein S21 [K02970]
rpsC (K3U27_09620): small subunit ribosomal protein S3 [K02982]
rpsD (K3U27_06130): small subunit ribosomal protein S4 [K02986]
rpsE (K3U27_09675): small subunit ribosomal protein S5 [K02988]
rpsF (K3U27_11830): small subunit ribosomal protein S6 [K02990]
rpsG (K3U27_00150): small subunit ribosomal protein S7 [K02992]
rpsH (K3U27_09660): small subunit ribosomal protein S8 [K02994]
rpsI (K3U27_09755): small subunit ribosomal protein S9 [K02996]
